One subsystem of EMBL GEMs Bacillus ndiopicus, a genome-scale metabolic model of Bacillus ndiopicus: 11 reactions and 16 genes.
The model file names no subsystems; reactions are grouped by the subsystem or pathway that their identifiers have in BiGG, VMH, KEGG or MetaCyc, so a group may be only a fragment of its pathway.

1. Oxoglutarate dehydrogenase (dihydrolipoamide S-succinyltransferase), EC 2.3.1.61
   CoA + S Succinyldihydrolipoamide -> Succinyl-CoA + Dihydrolipoamide  (cytosol)
   Genes: WP_042475564.1

2. Succinyl-CoA synthetase (ADP-forming), EC 6.2.1.5
   ATP + CoA + Succinate <-> ADP + Phosphate + Succinyl-CoA  (cytosol)
   Genes: WP_042471886.1 and WP_042471889.1

3. Fumarase, EC 4.2.1.2
   Fumarate + H2O <-> L-Malate  (cytosol)
   Genes: WP_042477070.1 or WP_042478917.1

4. Malate dehydrogenase, EC 1.1.1.37
   L-Malate + NAD+ <-> H+ + NADH + Oxaloacetate  (cytosol)
   Genes: WP_042474697.1

5. Citrate synthase, EC 2.3.3.3
   Acetyl-CoA + H2O + Oxaloacetate -> Citrate + CoA + H+  (cytosol)
   Genes: WP_042474690.1

6. Aconitase, EC 4.2.1.3
   Citrate <-> Isocitrate  (cytosol)
   Genes: WP_042473005.1

7. Isocitrate dehydrogenase (NADP), EC 1.1.1.42
   Isocitrate + NADP+ <-> 2-Oxoglutarate + CO2 + NADPH  (cytosol)
   Genes: WP_042474695.1

8. 2-Oxogluterate dehydrogenase, EC 2.3.1.61
   2-Oxoglutarate + CoA + NAD+ -> CO2 + NADH + Succinyl-CoA  (cytosol)
   Genes: WP_042471486.1 and WP_042475562.1 and WP_042475564.1

9. 2 oxoglutarate decarboxylase, EC 4.1.1.71
   2-Oxoglutarate + H+ -> CO2 + Succinic semialdehyde  (cytosol)
   Genes: WP_042474382.1

10. Malate dehydrogenase (ubiquinone 8 as acceptor)
   L-Malate + Ubiquinone-8 -> Oxaloacetate + Ubiquinol-8  (cytosol)
   Genes: WP_042478522.1

11. Succinate dehydrogenase, EC 1.3.5.1
   FADH2 + Fumarate -> FAD + Succinate  (cytosol)
   Genes: WP_042474881.1 and WP_042474884.1 and WP_042475794.1

Genes: WP_042473005.1, WP_042475564.1, WP_042471486.1, WP_042475562.1, WP_042474690.1, WP_042477070.1, WP_042478917.1, WP_042474695.1, WP_042474697.1, WP_042478522.1, WP_042474382.1, WP_042474881.1, WP_042474884.1, WP_042475794.1, WP_042471886.1, WP_042471889.1

Subsystem: Citric Acid Cycle